Minicystis-rosea (paromita98/RECONSTRUCTION-OF-GENOME-SCALE-METABOLIC-MODEL): nicotine biosynthesis
Organism: Minicystis rosea
5 reactions and 2 genes.

reaction | equation | compartment | EC | gene rule | PMID
rxn00262_c0: L-Aspartic acid:oxygen oxidoreductase (deaminating) | H2O + O2 + L-Aspartate -> H2O2 + NH3 + Oxaloacetate | cytosol | 1.4.3.16 | NZ_CP016211_1_11104547_11102988 | -
rxn00338_c0: L-aspartate:oxygen oxidoreductase | O2 + L-Aspartate -> H+ + H2O2 + Iminoaspartate | cytosol | 1.4.3.16 | NZ_CP016211_1_11104547_11102988 | -
rxn02988_c0: glycerone phosphate:iminosuccinate alkyltransferase (cyclizing) | Iminoaspartate + Glycerone-phosphate -> 2 H2O + Phosphate + Quinolinate | cytosol | 2.5.1.72 | NZ_CP016211_1_12378730_12377765 | -
rxn02402_c0: Nicotinate-nucleotide:pyrophosphate phosphoribosyltransferase (carboxylating) | H+ + PRPP + Quinolinate -> CO2 + PPi + Nicotinate ribonucleotide | cytosol | 2.4.2.19 | - | -
rxn08168_c0: L-aspartate : fumarate oxidoreductase (deaminating) | L-Aspartate + Fumarate -> H+ + Succinate + Iminoaspartate | cytosol | 1.4.3.16 | NZ_CP016211_1_11104547_11102988 | -